L-threonine biosynthesis in Aquisphaera giovannonii

Class: Amino-acid biosynthesis. Proteins placed by automatic annotation (unreviewed entries).

Sub-pathway: L-threonine from L-aspartate
Step 1 of 5: aspartate kinase (EC 2.7.2.4). Genes: lysC (OJF2_47830, A0A5B9W6I9)
  L-aspartate + ATP = 4-phospho-L-aspartate + ADP [RHEA:23776]
Step 2 of 5: aspartate-semialdehyde dehydrogenase (EC 1.2.1.11). Genes: asd (OJF2_58260, A0A5B9WAH0)
  L-aspartate 4-semialdehyde + phosphate + NADP(+) = 4-phospho-L-aspartate + NADPH + H(+) [RHEA:24284]
Step 3 of 5: homoserine dehydrogenase (EC 1.1.1.3). Genes: hom (OJF2_17940, A0A5B9VY77)
  L-homoserine + NADP(+) = L-aspartate 4-semialdehyde + NADPH + H(+) [RHEA:15761]
